# RNA processing > organelle machinery > post-transcriptional gene expression regulation > mitochondrial transcript stability factor (MTSF1)

Organism: Magnolia biondii
Source: MapMan bin assignment (PLAZA 5.0)

Genes assigned to this bin (1):
- MBI11_g35037_MAGBIO

Identifier: 16.11.5.7
Parent bin: RNA processing > organelle machinery > post-transcriptional gene expression regulation
